L-threonine biosynthesis in Kribbella voronezhensis

Class: Amino-acid biosynthesis. Proteins placed by automatic annotation (unreviewed entries).

Sub-pathway: L-threonine from L-aspartate
Step 1 of 5: aspartate kinase (EC 2.7.2.4). Genes: EV138_2989 (A0A4V6Q5X6)
  L-aspartate + ATP = 4-phospho-L-aspartate + ADP [RHEA:23776]
Step 2 of 5: aspartate-semialdehyde dehydrogenase (EC 1.2.1.11). Genes: asd (EV138_1014, A0A4R7T6P2), asd (EV138_2988, A0A4R7TBI0)
  L-aspartate 4-semialdehyde + phosphate + NADP(+) = 4-phospho-L-aspartate + NADPH + H(+) [RHEA:24284]
Step 3 of 5: homoserine dehydrogenase (EC 1.1.1.3). Genes: EV138_7121 (A0A4R7SSL3)
  L-homoserine + NAD(+) = L-aspartate 4-semialdehyde + NADH + H(+) [RHEA:15757]
  L-homoserine + NADP(+) = L-aspartate 4-semialdehyde + NADPH + H(+) [RHEA:15761]
Step 4 of 5: homoserine kinase (EC 2.7.1.39). Genes: thrB (EV138_7123, A0A4R7ST64)
  L-homoserine + ATP = O-phospho-L-homoserine + ADP + H(+) [RHEA:13985]
Step 5 of 5: threonine synthase (EC 4.2.3.1). Genes: EV138_7122 (A0A4V3FIF2)
  O-phospho-L-homoserine + H2O = L-threonine + phosphate [RHEA:10840]
